Organism: Homo sapiens
Evidence: text mining, prediction, high-throughput screens or automatic expansion of pathway diagrams; not curated as such by hand

Text-mined or predicted regulation:
Transcription factors without a cited paper, each regulates transcription of [this gene product]: CEBPA, E2F1, ETS1, FOS, FOXA1, GATA3, HNF4A, MITF, STAT1 [PAZAR, DoRothEA confidence D]; SREBF1 [ReMap, DoRothEA confidence D]

Target: LARP4
Identifier: Q71RC2
Protein name: La-related protein 4